Organism: Paenibacillus tyrphae. Proteins placed by automatic annotation (unreviewed entries).

Sub-pathway: (R)-pantoate from 3-methyl-2-oxobutanoate
Step 1 of 2: 3-methyl-2-oxobutanoate hydroxymethyltransferase (EC 2.1.2.11). Genes: panB (ET33_36355, A0A081P5T4)
  (6R)-5,10-methylene-5,6,7,8-tetrahydrofolate + 3-methyl-2-oxobutanoate + H2O = 2-dehydropantoate + (6S)-5,6,7,8-tetrahydrofolate [RHEA:11824]
Step 2 of 2: 2-dehydropantoate 2-reductase (EC 1.1.1.169). Genes: ET33_25385 (A0A081P940)
  (R)-pantoate + NADP(+) = 2-dehydropantoate + NADPH + H(+) [RHEA:16233]

Sub-pathway: beta-alanine from L-aspartate
Step 1 of 1: aspartate 1-decarboxylase (EC 4.1.1.11). Genes: panD (ET33_36345, A0A081P5T2)
  L-aspartate + H(+) = beta-alanine + CO2 [RHEA:19497]

Sub-pathway: (R)-pantothenate from (R)-pantoate and beta-alanine
Step 1 of 1: pantoate--beta-alanine ligase (AMP-forming) (EC 6.3.2.1). Genes: panC (ET33_36350, A0A081P5T3)
  (R)-pantoate + beta-alanine + ATP = (R)-pantothenate + AMP + diphosphate + H(+) [RHEA:10912]

Pathway: (R)-pantothenate biosynthesis (cofactor biosynthesis) in Paenibacillus tyrphae.
